Organism: Glycine max
Source: MapMan bin assignment (PLAZA 5.0)

Genes assigned to this bin (1):
- Glyma.08G282300

MapMan bin: Cell wall organisation > hemicellulose > arabinogalactan > biosynthesis > beta-1,3-arabinofuranosyltransferase (RAY)
Identifier: 21.2.5.1.4
Parent bin: Cell wall organisation > hemicellulose > arabinogalactan > biosynthesis
